L-methionine biosynthesis via de novo pathway in Aquirufa rosea

Class: Amino-acid biosynthesis. Proteins placed by automatic annotation (unreviewed entries).

Sub-pathway: L-homocysteine from O-succinyl-L-homoserine
Step 1 of 1. Genes: metZ (ESB04_02540, A0A4Q1C308)
  O-succinyl-L-homoserine + hydrogen sulfide = L-homocysteine + succinate [RHEA:27826]

Sub-pathway: L-homoserine from L-aspartate
Step 1 of 3: aspartate kinase (EC 2.7.2.4). Genes: ESB04_05370 (A0A4Q1BZM5)
  L-aspartate + ATP = 4-phospho-L-aspartate + ADP [RHEA:23776]
Step 1 of 3: aspartate kinase (EC 2.7.2.4); homoserine dehydrogenase (EC 1.1.1.3). Genes: thrA (ESB04_02185, A0A4Q1C3E4)
  L-aspartate + ATP = 4-phospho-L-aspartate + ADP [RHEA:23776]
  L-homoserine + NAD(+) = L-aspartate 4-semialdehyde + NADH + H(+) [RHEA:15757]
  L-homoserine + NADP(+) = L-aspartate 4-semialdehyde + NADPH + H(+) [RHEA:15761]
Step 2 of 3: aspartate-semialdehyde dehydrogenase (EC 1.2.1.11). Genes: asd (ESB04_05645, A0A4Q1BZS2)
  L-aspartate 4-semialdehyde + phosphate + NADP(+) = 4-phospho-L-aspartate + NADPH + H(+) [RHEA:24284]

Sub-pathway: L-methionine from L-homocysteine (MetH route)
Step 1 of 1: methionine synthase (EC 2.1.1.13). Genes: metH (ESB04_02380, A0A4Q1C2X7)
  (6S)-5-methyl-5,6,7,8-tetrahydrofolate + L-homocysteine = (6S)-5,6,7,8-tetrahydrofolate + L-methionine [RHEA:11172]

Sub-pathway: O-acetyl-L-homoserine from L-homoserine
Step 1 of 1: homoserine O-acetyltransferase (EC 2.3.1.31). Genes: metX (ESB04_04055, A0A4V1M5L6)
  L-homoserine + acetyl-CoA = O-acetyl-L-homoserine + CoA [RHEA:13701]
